Organism: Avicennia marina
Source: MapMan bin assignment (PLAZA 5.0)

Genes assigned to this bin (2):
- MSTRG.24388
- MSTRG.27767

MapMan bin: RNA processing > pre-mRNA splicing > U2-type-intron-specific major spliceosome > U1 small nuclear ribonucleoprotein particle (snRNP) > accessory protein activities > pre-mRNA-processing protein (PRP40A/B)
Identifier: 16.2.1.1.5.4
Parent bin: RNA processing > pre-mRNA splicing > U2-type-intron-specific major spliceosome > U1 small nuclear ribonucleoprotein particle (snRNP) > accessory protein activities
